MapMan bin: Protein biosynthesis > aminoacyl-tRNA synthetase activities > tyrosine-tRNA ligase
Species: Cardamine hirsuta
Database: MapMan bin assignment (PLAZA 5.0)
Identifier: 17.2.21
Parent bin: Protein biosynthesis > aminoacyl-tRNA synthetase activities

Genes assigned to this bin (3):
- CARHR076660
- CARHR027840
- CARHR127960
